Regulon: LOC103249142 targets
Species: Brassica rapa
Database: PlantRegMap

Genes with the motif in their promoter (365):
LOC103863760, LOC103851082, LOC103857524, LOC103845017, TRNAQ-CUG, LOC103842070, LOC103867243, LOC103828930, LOC103835267, LOC103831528, LOC103828460, LOC103872957, LOC103871754, LOC103859432, LOC103870289, TRNAR-ACG, LOC103834016, LOC103874061, LOC103833538, LOC103867615, LOC103861428, LOC103856692, LOC103861914, LOC103846088, LOC103835328,
LOC103835839, LOC103875353, LOC103835444, LOC103828817, LOC103868950, LOC103839732, LOC103833800, LOC103859855, LOC103873478, LOC103849488, LOC103829076, LOC103866937, LOC103832603, LOC103837298, LOC103845787, LOC103858720, LOC103831501, LOC103852725, LOC103854937, LOC103854667, LOC103851682, LOC103873644, LOC103839622, LOC103853365, LOC103831065,
LOC103856044, LOC103843759, LOC103831791, LOC103835156, LOC103851973, LOC103828088, LOC103867274, LOC103862032, LOC103866896, LOC103830958, LOC103860454, LOC103869394, TRNAP-AGG, LOC103831179, LOC103848180, LOC103830999, LOC103844495, LOC103875144, LOC103850680, LOC103856726, LOC103851683, LOC103835659, LOC103836042, LOC103836806, LOC103872409,
LOC103846236, LOC103833670, LOC103855305, LOC103833657, LOC103830806, LOC103859993, LOC103828876, LOC103853298, LOC103870544, LOC103856198, LOC103863303, LOC103851944, LOC103832267, LOC103840410, LOC103844431, LOC103838622, LOC103859273, LOC103873205, LOC103863269, LOC103856883, LOC103830938, LOC103847269, LOC103840787, LOC103840934, TRNAT-UGU,
LOC103837172, LOC103831889, LOC103838621, LOC103851808, LOC103858807, LOC103844053, LOC103846999, LOC103868951, LOC103855420, LOC103851809, LOC103844287, LOC103847460, LOC103845544, LOC103839850, LOC103846351, LOC103857745, LOC103873657, LOC103840132, LOC103839717, LOC103849244, LOC103859924, LOC103871857, LOC103863386, LOC103835615, LOC103856386,
LOC103860487, LOC103836357, LOC103831608, LOC103874170, LOC103862594, LOC103847739, TRNAV-AAC, LOC103866303, LOC103862705, LOC103839187, LOC103836983, LOC103829785, LOC103849820, LOC103838742, LOC103866629, LOC103842859, LOC103859289, LOC103860027, LOC103857870, LOC103841149, LOC103838353, LOC103838606, LOC103861764, LOC103833939, LOC103839928,
LOC103868993, LOC103841161, LOC103844052, LOC103842459, LOC103872459, LOC103850770, LOC103836414, LOC103848482, LOC103835165, LOC103836050, LOC103854744, LOC103829299, LOC103829737, LOC103851081, LOC103861838, LOC103860683, LOC103853559, LOC103871755, LOC103836246, LOC103859111, LOC103834821, LOC103864926, LOC103853305, LOC103861795, LOC103873781,
LOC103836859, LOC103844721, LOC103850311, LOC103831227, LOC103829600, LOC103249144, LOC103856685, LOC103850664, LOC103874541, LOC103849995, LOC103843857, LOC103851608, LOC103834712, LOC103839949, LOC103871076, LOC103845744, LOC103831316, LOC103829090, LOC103835972, LOC103844637, LOC103849487, LOC103844462, LOC103829813, LOC103839954, LOC103870106,
LOC103848774, LOC103857673, LOC103872143, LOC103844128, LOC103832182, LOC103843586, LOC103861313, LOC103862678, LOC103860864, LOC103837890, LOC103868043, LOC103836358, LOC103849978, TRNAE-UUC, LOC103831484, LOC103867006, LOC103841146, LOC103850041, LOC103865227, LOC103855344, LOC103852189, LOC103871756, LOC103867198, TRNAR-UCU, LOC103851084,
LOC103830045, LOC103829388, LOC103851947, LOC103867048, LOC103868875, LOC103844888, LOC103838942, LOC103845505, LOC103829454, LOC103829039, LOC103874133, LOC103851908, LOC103846970, LOC103843134, LOC103844270, LOC103844121, LOC103851083, LOC103846354, LOC103854749, LOC103861024, LOC103868049, LOC103841104, LOC103837862, LOC103871904, LOC103866333,
LOC103872257, LOC103873784, LOC103844064, LOC103866626, LOC103840065, LOC103845735, LOC103836784, LOC103852221, LOC103827814, LOC103830519, LOC103845312, LOC103867602, LOC103828993, LOC103831437, LOC103873580, LOC103827767, LOC103833598, LOC103835303, LOC103853367, LOC103852094, LOC103831228, LOC103853946, LOC103842283, LOC103831634, LOC103841286,
LOC103851400, LOC103861977, LOC103836656, LOC103834788, LOC103865066, LOC103869132, LOC103839312, LOC103846135, LOC103870291, LOC103827820, LOC103869453, LOC103875229, LOC103853088, LOC103871364, LOC103852907, LOC103857963, LOC103870846, LOC103854076, LOC103828774, LOC103854116, LOC103865440, LOC103862666, LOC103846407, LOC103874900, LOC103862264,
LOC103866580, LOC103847580, LOC103832088, TRNAG-GCC, LOC103833368, LOC103846098, LOC103862424, LOC103838575, LOC103838016, LOC103871305, LOC103831971, LOC103863804, LOC103832656, LOC103869179, LOC103834352, LOC103835301, TRNAS-AGA, LOC103853295, LOC103839937, LOC103836985, LOC103839735, TRNAN-GUU, LOC103842197, LOC103847761, LOC103861586,
LOC103858405, LOC103867677, LOC103872189, LOC103829771, LOC103862462, LOC103830951, LOC103849094, LOC103852092, LOC103865581, LOC103856728, LOC103834907, LOC103838878, LOC103838452, LOC103836860, LOC103872465, LOC103865943, LOC103834087, LOC103869949, LOC103841242, LOC103869265, LOC103841159, LOC103836285, LOC103864118, LOC103842632, LOC103830698,
LOC103862739, LOC103832657, LOC103870911, LOC103847119, LOC103875320, LOC103861913, LOC103853030, LOC103828327, LOC103837079, LOC103848535, LOC103856854, LOC103852265, LOC103853926, LOC103829695, LOC103864129
